Organism: Lotus japonicus
Source: MapMan bin assignment (PLAZA 5.0)

Genes assigned to this bin (2):
- LjContig00489g0003974
- Lj4g0028091

MapMan bin: Photosynthesis > photophosphorylation > chlororespiration > NADH dehydrogenase-like (NDH) complex > membrane subcomplex M > component NdhB
Identifier: 1.1.8.1.1.2
Parent bin: Photosynthesis > photophosphorylation > chlororespiration > NADH dehydrogenase-like (NDH) complex > membrane subcomplex M
